A KEGG organism pathway
Organism: Thermoplasmatales archaeon BRNA1 (Prokaryotes > Archaea > Thermoplasmatota > unclassified Thermoplasmatales)
Projected from a reference pathway through KEGG orthologs, so not all of it need apply to this organism.
Only part of this genome's gene assignments is listed here.

Reactions:
* D-Glucose 1-phosphate => CDP-glucose. CTP + D-Glucose 1-phosphate <=> Diphosphate + CDP-glucose (R00956, EC 2.7.7.33). Catalysed by glucose-1-phosphate cytidylyltransferase: TALC_00107.

This pathway is Starch and sucrose metabolism - Thermoplasmatales archaeon BRNA1.
KEGG pathway tar00500
Class: Metabolism > Carbohydrate metabolism
